NAD biosynthesis in Lysobacter enzymogenes M497-1

Genome GCF_002355975.1 (Gammaproteobacteria); 6 of 9 orthologous groups present.

- NadC, Nicotinate-nucleotide pyrophosphorylase (COG0157; EC 2.4.2.19): LEN_RS07510 (WP_096377258.1, 292 aa)
- PncB, Nicotinate phosphoribosyltransferase (COG1488; EC 6.3.4.21): LEN_RS17600 (WP_096379383.1, 474 aa)
- NadD, Nicotinate mononucleotide adenylyltransferase (COG1057; EC 2.7.7.18): LEN_RS08260 (WP_096377366.1, 219 aa)
- NadE, NAD+ synthase (COG0171; EC 6.3.1.5): LEN_RS05330 (WP_096376956.1, 545 aa)
- NadR, Nicotinamide mononucleotide adenylyltransferase (COG1056; EC 2.7.7.1): LEN_RS17595 (WP_096379382.1, 352 aa)
- PncC, Nicotinamide mononucleotide deamidase (COG1546; EC 3.5.1.42): LEN_RS09125 (WP_096377517.1, 174 aa)
Not found in this genome: NadB (COG0029), NadA (COG0379), NadR3 (COG3172)
